Organism: Solanum lycopersicum
Source: MapMan bin assignment (PLAZA 5.0)

Genes assigned to this bin (2):
- LOC101246693 (WD repeat-containing protein)
- LOC101260155 (WD repeat-containing protein VIP3)

MapMan bin: RNA processing > RNA surveillance > exosome complex > associated co-factor activities > SUPERKILLER (SKI) regulation complex > component SKI8/VIP3
Identifier: 16.4.1.2.6.3
Parent bin: RNA processing > RNA surveillance > exosome complex > associated co-factor activities > SUPERKILLER (SKI) regulation complex
